Sphingolipid metabolism in Nocardia asiatica NBRC 100129
Subsystem of 1206721.4 (emmamglass/ProbioticsAndWomensHealth), a genome-scale metabolic model of Nocardia asiatica NBRC 100129. It holds 3 reactions and 6 genes.
The model file names no subsystems; reactions are grouped by the subsystem or pathway that their identifiers have in BiGG, VMH, KEGG or MetaCyc, so a group may be only a fragment of its pathway.
Identifiers like nbr:O3I_003635 are KEGG genes, often of other species, which seem to stand in for this genome's matching genes.

1. N-Acylsphingosine amidohydrolase, EC 3.5.1.23
   Ceramide + H2O ⇌ Sphingoid + Fatty acid  (cytosol)
   Genes: nbr:O3I_003635 or nsr:NS506_06579 or nfr:ERS450000_03561

2. Sulfatide sulfohydrolase, EC 3.1.6.1, 3.1.6.8
   Sulfatide + H2O ⇌ Cerebroside + Sulfate + H+  (cytosol)
   Genes: gim:F1728_15760 or brx:BH708_16510

3. Sphinganine Nadp 3 Oxidoreductase, EC 1.1.1.102
   Sphinganine + NADP ⇌ 3-Dehydrosphinganine + NADPH + H+  (cytosol)
   Genes: nbr:O3I_032515

Genes: nbr:O3I_003635, nsr:NS506_06579, nfr:ERS450000_03561, gim:F1728_15760, brx:BH708_16510, nbr:O3I_032515